L-lysine biosynthesis via DAP pathway in Sphingomonas taxi

Class: Amino-acid biosynthesis. Proteins placed by automatic annotation (unreviewed entries).

Sub-pathway: (S)-tetrahydrodipicolinate from L-aspartate
Step 1 of 4: aspartate kinase (EC 2.7.2.4). Genes: MC45_15450 (A0A097EIY5)
  L-aspartate + ATP = 4-phospho-L-aspartate + ADP [RHEA:23776]
Step 2 of 4: aspartate-semialdehyde dehydrogenase (EC 1.2.1.11). Genes: asd (MC45_04775, A0A097EE37)
  L-aspartate 4-semialdehyde + phosphate + NADP(+) = 4-phospho-L-aspartate + NADPH + H(+) [RHEA:24284]
Step 3 of 4: 4-hydroxy-tetrahydrodipicolinate synthase (EC 4.3.3.7). Genes: dapA (MC45_02770, A0A097ED50)
  L-aspartate 4-semialdehyde + pyruvate = (2S,4S)-4-hydroxy-2,3,4,5-tetrahydrodipicolinate + H2O + H(+) [RHEA:34171]
Step 4 of 4: 4-hydroxy-tetrahydrodipicolinate reductase (EC 1.17.1.8). Genes: dapB (MC45_11160, A0A097EGY7)
  (S)-2,3,4,5-tetrahydrodipicolinate + NADP(+) + H2O = (2S,4S)-4-hydroxy-2,3,4,5-tetrahydrodipicolinate + NADPH + H(+) [RHEA:35331]
  (S)-2,3,4,5-tetrahydrodipicolinate + NAD(+) + H2O = (2S,4S)-4-hydroxy-2,3,4,5-tetrahydrodipicolinate + NADH + H(+) [RHEA:35323]

Sub-pathway: LL-2,6-diaminopimelate from (S)-tetrahydrodipicolinate (succinylase route)
Step 1 of 3: 2,3,4,5-tetrahydropyridine-2,6-dicarboxylate N-succinyltransferase (EC 2.3.1.117). Genes: dapD (MC45_08770, A0A097EFV1)
  (S)-2,3,4,5-tetrahydrodipicolinate + succinyl-CoA + H2O = (S)-2-succinylamino-6-oxoheptanedioate + CoA [RHEA:17325]
Step 3 of 3: succinyl-diaminopimelate desuccinylase (EC 3.5.1.18). Genes: dapE (MC45_01840, A0A097ECR9)
  N-succinyl-(2S,6S)-2,6-diaminopimelate + H2O = (2S,6S)-2,6-diaminopimelate + succinate [RHEA:22608]

Sub-pathway: DL-2,6-diaminopimelate from LL-2,6-diaminopimelate
Step 1 of 1: diaminopimelate epimerase (EC 5.1.1.7). Genes: dapF (MC45_15730, A0A097EJ50)
  (2S,6S)-2,6-diaminopimelate = meso-2,6-diaminopimelate [RHEA:15393]

Sub-pathway: L-lysine from DL-2,6-diaminopimelate
Step 1 of 1: diaminopimelate decarboxylase (EC 4.1.1.20). Genes: lysA (MC45_13325, A0A097EHZ5)
  meso-2,6-diaminopimelate + H(+) = L-lysine + CO2 [RHEA:15101]
